L-serine biosynthesis in Kalmanozyma brasiliensis GHG001

Class: Amino-acid biosynthesis. Proteins placed by automatic annotation (unreviewed entries).

Sub-pathway: L-serine from 3-phospho-D-glycerate
Step 2 of 3: phosphoserine transaminase (EC 2.6.1.52). Genes: PSEUBRA_SCAF17g04338 (V5GQW3)
  O-phospho-L-serine + 2-oxoglutarate = 3-phosphooxypyruvate + L-glutamate [RHEA:14329]
  4-(phosphooxy)-L-threonine + 2-oxoglutarate = (R)-3-hydroxy-2-oxo-4-phosphooxybutanoate + L-glutamate [RHEA:16573]
